Tetrahydrofolate biosynthesis in Brachybacterium paraconglomeratum

Class: Cofactor biosynthesis. Proteins placed by automatic annotation (unreviewed entries).

Sub-pathway: 2-amino-4-hydroxy-6-hydroxymethyl-7,8-dihydropteridine diphosphate from 7,8-dihydroneopterin triphosphate
Step 4 of 4: 2-amino-4-hydroxy-6-hydroxymethyldihydropteridine diphosphokinase (EC 2.7.6.3); dihydroneopterin aldolase (EC 4.1.2.25). Genes: DS079_00325 (A0A3R8RSI0)
  6-hydroxymethyl-7,8-dihydropterin + ATP = (7,8-dihydropterin-6-yl)methyl diphosphate + AMP + H(+) [RHEA:11412]
  7,8-dihydroneopterin = 6-hydroxymethyl-7,8-dihydropterin + glycolaldehyde [RHEA:10540]

Sub-pathway: 7,8-dihydrofolate from 2-amino-4-hydroxy-6-hydroxymethyl-7,8-dihydropteridine diphosphate and 4-aminobenzoate
Step 1 of 2: dihydropteroate synthase (EC 2.5.1.15). Genes: folP (DS079_00330, A0A426SNX1)
  (7,8-dihydropterin-6-yl)methyl diphosphate + 4-aminobenzoate = 7,8-dihydropteroate + diphosphate [RHEA:19949]

Sub-pathway: 5,6,7,8-tetrahydrofolate from 7,8-dihydrofolate
Step 1 of 1: dihydrofolate reductase (EC 1.5.1.3). Genes: DS079_13110 (A0A3R8RNF1)
  (6S)-5,6,7,8-tetrahydrofolate + NADP(+) = 7,8-dihydrofolate + NADPH + H(+) [RHEA:15009]

Not placed at a step:
Other members. Genes: folP (DS079_10030, A0A3R8RPH2)
